# Glycosaminoglycan biosynthesis - heparan sulfate / heparin - Xiphophorus hellerii (green swordtail)
KEGG pathway xhe00534
Organism: Xiphophorus hellerii (green swordtail) (Eukaryotes > Animals > Fishes > other Teleostei)
Genes are placed on KEGG's reference pathway by orthology. The organism may not use every step.
Class: Metabolism > Glycan biosynthesis and metabolism

Heparan sulfate (HS) and heparin (Hep) are glycosaminoglycans with repeating disaccharide units that consist of alternating residues of alpha-D-glucosamine (GlcN) and uronic acid, the latter being either beta-D-glucuronic acid (GlcA) or alpha-L-iduronic acid (IdoA). In these sugar residues, sulfation modification may be performed at various positions. Structural studies show that Hep possesses a higher degree of sulfation than HS. The biosynthesis of HS/Hep occurs with the addition of the first GlcNAc residue by EXTL3 glycosyltransferase after completion of tetrasaccharide linkage region attached to serine residue of a core protein. The chain polymeraization is then catalyzed by EXT1 and EXT2 transferases. As the chain polymerizes, HS/Hep undergoes a series of modification reactions including N-deacetylation, N-sulfation, epimerization, and subsequently O-sulfation. As final products of biosynthesis, HS is present in the form of hepran sulfate proteoglycan (HSPG) whereas Hep exists as a sugar chain without a core protein. The proteoglycan families with HS, as well as CS (chondroitin sulfate), DS (dermatan sulfate), and KS (keratan sulfate), are composed of two main types depending on the subcellular locations: cell membrane and extracellular matrix. HS/Hep has been shown to bind to a variety of molecules, such as growth factors, chemokines, morphogens, and extracellular matrix components.

Glycosaminoglycan biosynthesis, heparan sulfate backbone (module M00059, complete in this genome):
1. (Gal)2 (GlcA)1 (Xyl)1 (Ser)1 => (Gal)2 (GlcA)1 (GlcNAc)1 (Xyl)1 (Ser)1. UDP-N-acetyl-D-glucosamine + G00157 <=> UDP + G00162 (R05930, EC 2.4.1.223). Catalysed by alpha-1,4-N-acetylglucosaminyltransferase EXTL2: extl2 (116721283); alpha-1,4-N-acetylglucosaminyltransferase EXTL3: extl3 (116734009).
2. (Gal)2 (GlcA)1 (GlcNAc)1 (Xyl)1 (Ser)1 => (Gal)2 (GlcA)2 (GlcNAc)1 (Xyl)1 (Ser)1. UDP-D-glucuronate + G00162 <=> UDP + G00163 (R05935, EC 2.4.1.225). Catalysed by glucuronyl/N-acetylglucosaminyl transferase EXT2: ext2 (116718349).
3. (Gal)2 (GlcA)2 (GlcNAc)1 (Xyl)1 (Ser)1 => (Gal)2 (GlcA)2 (GlcNAc)2 (Xyl)1 (Ser)1. UDP-N-acetyl-D-glucosamine + G00163 <=> UDP + G00164 (R05936, EC 2.4.1.224). Catalysed by alpha-1,4-N-acetylglucosaminyltransferase EXTL3: extl3.

Glycosaminoglycan biosynthesis, linkage tetrasaccharide (module M00057, partly present):
1. [Protein]-L-serine => (Xyl)1 (Ser)1. Reaction R05925. No gene is listed for this step.
2. (Xyl)1 (Ser)1 => (Gal)1 (Xyl)1 (Ser)1. UDP-D-galactose + G00154 <=> UDP + G00155 (R05926, EC 2.4.1.133). Catalysed by xylosylprotein 4-beta-galactosyltransferase: b4galt7 (116714757).
3. (Gal)1 (Xyl)1 (Ser)1 => (Gal)2 (Xyl)1 (Ser)1. UDP-D-galactose + G00155 <=> UDP + G00156 (R05927, EC 2.4.1.134). Catalysed by galactosylxylosylprotein 3-beta-galactosyltransferase: b3galt6 (116710500).
4. (Gal)2 (Xyl)1 (Ser)1 => (Gal)2 (GlcA)1 (Xyl)1 (Ser)1. UDP-D-glucuronate + G00156 <=> UDP + G00157 (R05928, EC 2.4.1.135). Catalysed by galactosylgalactosylxylosylprotein 3-beta-glucuronosyltransferase 3: b3gat3 (116733254).

Further reactions:
  G00164 + UDP-D-glucuronate <=> G00165 + UDP (R10138, EC 2.4.1.225). Catalysed by glucuronyl/N-acetylglucosaminyl transferase EXT2: ext2.
  G00165 + UDP-N-acetyl-D-glucosamine <=> G13062 + UDP (R10139, EC 2.4.1.224). Catalysed by glucuronyl/N-acetylglucosaminyl transferase EXT2: ext2.

Other genes on the map:
  hs3st1 (116714700): heparan sulfate glucosamine 3-O-sulfotransferase 1 [K01024; EC 2.8.2.23]
  glceb (116718446): heparosan-N-sulfate-glucuronate 5-epimerase [K01793; EC 5.1.3.17]
  hs2st1a (116721604): heparan sulfate 2-O-sulfotransferase HS2ST1 [K02513; EC 2.8.2.-]
  hs2st1b (116726249): heparan sulfate 2-O-sulfotransferase HS2ST1 [K02513; EC 2.8.2.-]
  hs6st1a (116709143): heparan sulfate 6-O-sulfotransferase HS6ST1 [K02514; EC 2.8.2.-]
  ndst1a (116714262): heparan sulfate N-deacetylase/N-sulfotransferase NDST1 [K02576; EC 3.5.1.-, 2.8.2.8]
  ndst2a (116713229): heparan sulfate N-deacetylase/N-sulfotransferase NDST2 [K02577; EC 3.5.1.-, 2.8.2.8]
  ndst3 (116720376): heparan sulfate N-deacetylase/N-sulfotransferase NDST4 [K02579; EC 3.5.1.-, 2.8.2.8]
  hs6st2 (116714868): heparan sulfate 6-O-sulfotransferase HS6ST2 [K08102; EC 2.8.2.-]
  116716269: heparan sulfate 6-O-sulfotransferase HS6ST3 [K08103; EC 2.8.2.-]
  hs6st3b (116723536): heparan sulfate 6-O-sulfotransferase HS6ST3 [K08103; EC 2.8.2.-]
  hs3st5 (116734321): [heparan sulfate]-glucosamine 3-sulfotransferase 5 [K08104; EC 2.8.2.23]

Modules complete in this genome:
  Glycosaminoglycan biosynthesis, heparan sulfate backbone (M00059)
